L-threonine degradation via oxydo-reductase pathway in Aeromonas lusitana

Class: Amino-acid degradation. Proteins placed by automatic annotation (unreviewed entries).

Sub-pathway: glycine from L-threonine
Step 1 of 2: L-threonine 3-dehydrogenase (EC 1.1.1.103). Genes: tdh (CUC44_15280, A0A2M8H723)
  L-threonine + NAD(+) = (2S)-2-amino-3-oxobutanoate + NADH + H(+) [RHEA:13161]
Step 2 of 2: glycine C-acetyltransferase (EC 2.3.1.29). Genes: kbl (CUC44_15275, A0A2M8H737)
  glycine + acetyl-CoA = (2S)-2-amino-3-oxobutanoate + CoA [RHEA:20736]
